Organism: Poseidonocella pacifica. Proteins placed by automatic annotation (unreviewed entries).

Sub-pathway: 5-aminolevulinate from glycine
Step 1 of 1: 5-aminolevulinate synthase (EC 2.3.1.37). Genes: SAMN05421688_0350 (A0A1I0V6W0)
  succinyl-CoA + glycine + H(+) = 5-aminolevulinate + CO2 + CoA [RHEA:12921]

Sub-pathway: coproporphyrinogen-III from 5-aminolevulinate
Step 1 of 4: porphobilinogen synthase (EC 4.2.1.24). Genes: SAMN05421688_1227 (A0A1I0WDD9)
  2 5-aminolevulinate = porphobilinogen + 2 H2O + H(+) [RHEA:24064]
Step 2 of 4: hydroxymethylbilane synthase (EC 2.5.1.61). Genes: hemC (SAMN05421688_1732, A0A1I0WU49)
  4 porphobilinogen + H2O = hydroxymethylbilane + 4 NH4(+) [RHEA:13185]
Step 4 of 4: uroporphyrinogen decarboxylase (EC 4.1.1.37). Genes: hemE (SAMN05421688_1731, A0A1I0WU40)
  uroporphyrinogen III + 4 H(+) = coproporphyrinogen III + 4 CO2 [RHEA:19865]

Sub-pathway: protoporphyrinogen-IX from coproporphyrinogen-III (AdoMet route)
Step 1 of 1: coproporphyrinogen dehydrogenase (EC 1.3.98.3). Genes: SAMN05421688_2324 (A0A1I0XIS3)
  coproporphyrinogen III + 2 S-adenosyl-L-methionine = protoporphyrinogen IX + 2 5'-deoxyadenosine + 2 L-methionine + 2 CO2 [RHEA:15425]

Sub-pathway: protoporphyrin-IX from protoporphyrinogen-IX
Step 1 of 1. Genes: SAMN05421688_2517 (A0A1I0XUN0)
  protoporphyrinogen IX + 3 A = protoporphyrin IX + 3 AH2 [RHEA:62000]

Pathway: protoporphyrin-IX biosynthesis (porphyrin-containing compound metabolism) in Poseidonocella pacifica.
